Histidine biosynthesis in Candidatus Planktophila lacus

Genome GCF_002287925.1 (Actinomycetota); 9 of 11 orthologous groups present.

- PrsA, Phosphoribosylpyrophosphate synthetase (COG0462; EC 2.7.6.1): A1s21148_RS00795 (WP_095670605.1, 326 aa)
  D-ribose 5-phosphate + ATP = 5-phospho-alpha-D-ribose 1-diphosphate + AMP + H(+)
- HisG, ATP phosphoribosyltransferase (COG0040; EC 2.4.2.17): A1s21148_RS03690 (WP_095671120.1, 281 aa)
  1-(5-phospho-beta-D-ribosyl)-ATP + diphosphate = 5-phospho-alpha-D-ribose 1-diphosphate + ATP
- HisI2, Phosphoribosyl-ATP pyrophosphohydrolase (COG0140; EC 3.6.1.31): A1s21148_RS03695 (WP_223299441.1, 89 aa)
  1-(5-phospho-beta-D-ribosyl)-ATP + H2O = 1-(5-phospho-beta-D-ribosyl)-5'-AMP + diphosphate + H(+)
- HisI1, Phosphoribosyl-AMP cyclohydrolase (COG0139; EC 3.5.4.19): A1s21148_RS03075 (WP_095671012.1, 116 aa)
  1-(5-phospho-beta-D-ribosyl)-5'-AMP + H2O = 1-(5-phospho-beta-D-ribosyl)-5-[(5-phospho-beta-D-ribosylamino)methylideneamino]imidazole-4-carboxamide
- HisA, Phosphoribosylformimino-5-aminoimidazole carboxamide ribonucleotide (ProFAR) isomerase (COG0106; EC 5.3.1.16): A1s21148_RS03065 (WP_095671010.1, 250 aa)
  1-(5-phospho-beta-D-ribosyl)-5-[(5-phospho-beta-D-ribosylamino)methylideneamino]imidazole-4-carboxamide = 5-[(5-phospho-1-deoxy-D-ribulos-1-ylimino)methylamino]-1-(5-phospho-beta-D-ribosyl)imidazole-4-carboxamide
- HisF, Imidazole glycerol-phosphate, synthase subunit (COG0107; EC 4.3.2.10): A1s21148_RS03070 (WP_095671011.1, 257 aa)
  5-[(5-phospho-1-deoxy-D-ribulos-1-ylimino)methylamino]-1-(5-phospho-beta-D-ribosyl)imidazole-4-carboxamide + L-glutamine = D-erythro-1-(imidazol-4-yl)glycerol 3-phosphate + 5-amino-1-(5-phospho-beta-D-ribosyl)imidazole-4-carboxamide + L-glutamate + H(+)
- HisH, Imidazole glycerol-phosphate synthase, glutamine amidotransferase subunit (COG0118; EC 4.3.2.10): A1s21148_RS03060 (WP_095671009.1, 200 aa)
  5-[(5-phospho-1-deoxy-D-ribulos-1-ylimino)methylamino]-1-(5-phospho-beta-D-ribosyl)imidazole-4-carboxamide + L-glutamine = D-erythro-1-(imidazol-4-yl)glycerol 3-phosphate + 5-amino-1-(5-phospho-beta-D-ribosyl)imidazole-4-carboxamide + L-glutamate + H(+)
- HisB2, Imidazole glycerol-phosphate dehydratase (COG0131; EC 4.2.1.19): A1s21148_RS03055 (WP_095671008.1, 194 aa)
  D-erythro-1-(imidazol-4-yl)glycerol 3-phosphate = 3-(imidazol-4-yl)-2-oxopropyl phosphate + H2O
- HisD, Histidinol dehydrogenase (COG0141; EC 1.1.1.23): A1s21148_RS03045 (WP_095671006.1, 435 aa)
  L-histidinol + 2 NAD(+) + H2O = L-histidine + 2 NADH + 3 H(+)
Not found in this genome: HisB1/GmhB (COG0241), HIS2 (COG1387)
